A KEGG organism pathway
Organism: Helicobacter gastrocanis (Prokaryotes > Bacteria > Campylobacterota > Helicobacter)
The steps and any description are KEGG's general ones. This genome's genes are matched to them by orthology.
Only part of this genome's gene assignments is listed here.

Reaction sequence 1
1) Acetyl-CoA <=> Acetyl phosphate. Acetyl-CoA + Orthophosphate <=> CoA + Acetyl phosphate (R00230, EC 2.3.1.8). Catalysed by phosphate acetyltransferase: pta (NHP190003_05050).
2) Acetyl phosphate <=> Acetate. ATP + Acetate <=> ADP + Acetyl phosphate (R00315, EC 2.7.2.1). Catalysed by acetate kinase: NHP190003_05040.

Further reactions
* L-Cysteate => Taurine. L-Cysteate <=> Taurine + CO2 (R01682, EC 4.1.1.15). Catalysed by glutamate decarboxylase: gadB (NHP190003_04310).
* Taurine => 5-L-Glutamyl-taurine. (5-L-Glutamyl)-peptide + Taurine <=> Peptide + 5-L-Glutamyl-taurine (R01687, EC 2.3.2.2). Catalysed by gamma-glutamyltranspeptidase / glutathione hydrolase: ggt (NHP190003_08360).
* L-Alanine <=> Pyruvate. L-Alanine + NAD+ + H2O <=> Pyruvate + Ammonia + NADH + H+ (R00396, EC 1.4.1.1). Catalysed by alanine dehydrogenase: ald (NHP190003_04930).
* 3-Sulfino-L-alanine => Hypotaurine. 3-Sulfino-L-alanine <=> Hypotaurine + CO2 (R02466, EC 4.1.1.15). Catalysed by glutamate decarboxylase: gadB.

The pathway described above: Taurine and hypotaurine metabolism - Helicobacter gastrocanis
KEGG pathway hgs00430
Class: Metabolism > Metabolism of other amino acids

Modules complete in this genome
* Phosphate acetyltransferase-acetate kinase pathway, acetyl-CoA => acetate (M00579)
